Organism: Tarenaya hassleriana
Source: MapMan bin assignment (PLAZA 5.0)

Genes assigned to this bin (1):
- THA.LOC104819388

MapMan bin: Cell cycle organisation > mitosis and meiosis > chromosome segregation > kinetochore proteins > center kinetochore protein (Mis12)
Identifier: 13.3.2.3.3
Parent bin: Cell cycle organisation > mitosis and meiosis > chromosome segregation > kinetochore proteins
